CCL2: predicted functional interactions
Reactome functional interaction network. Organism: Homo sapiens.

CCL2 has a predicted functional interaction (classifier score) with CCL11 (0.89), CCL13 (0.89), CCL3 (0.89), CCL4 (0.93), CCL5 (0.90), CCL8 (0.93), CCR2 (0.92), CCR5 (0.94), CXCL8 (0.92), CXCL9 (0.89).